3-deoxy-D-manno-octulosonate biosynthesis in Mixta gaviniae

Class: Carbohydrate biosynthesis. Proteins placed by automatic annotation (unreviewed entries).

Sub-pathway: 3-deoxy-D-manno-octulosonate from D-ribulose 5-phosphate
Step 2 of 3: 3-deoxy-8-phosphooctulonate synthase (EC 2.5.1.55). Genes: kdsA (C2E15_09385, A0A2L0IF66)
  D-arabinose 5-phosphate + phosphoenolpyruvate + H2O = 3-deoxy-alpha-D-manno-2-octulosonate-8-phosphate + phosphate [RHEA:14053]
Step 3 of 3: 3-deoxy-manno-octulosonate-8-phosphatase (EC 3.1.3.45). Genes: C2E15_02595 (A0A1X1EFC4)
  3-deoxy-alpha-D-manno-2-octulosonate-8-phosphate + H2O = 3-deoxy-alpha-D-manno-oct-2-ulosonate + phosphate [RHEA:11500]
